# Srpk2
Organism: Rattus norvegicus (translated from human by orthology)
Modification: phosphorylation

Substrates and sites (the sources may list a subunit or partner of the modifying enzyme):
Acin1: Ser1180 [HPRD, PhosphoSite, SIGNOR, dbPTM, phosphoELM; PMID 18559500, 17287340]
Lgmn: Ser228 [PhosphoSite, SIGNOR; PMID 28826672]
Mapt: Ser204 [PhosphoSite, REACH; PMID 28826672]; Ser525 [PhosphoSite, REACH; PMID 28826672]
NP+001100045: Ser487 [PhosphoSite]